DNA replication in Macaca mulatta

Class: Genetic information processing. Proteins placed by automatic annotation (unreviewed entries).

Member: ribonucleoside-diphosphate reductase (EC 1.17.4.1). Genes: RRM1 (H9FY72)
  a 2'-deoxyribonucleoside 5'-diphosphate + [thioredoxin]-disulfide + H2O = a ribonucleoside 5'-diphosphate + [thioredoxin]-dithiol [RHEA:23252]
Other members. Genes: RRM1 (A0ACM8QUP6)
